N-acetylmuramate degradation in Vibrio viridaestus

Class: Amino-sugar metabolism. Proteins placed by automatic annotation (unreviewed entries).

Member: N-acetylmuramic acid 6-phosphate etherase (EC 4.2.1.126). Genes: murQ (EES38_12225, A0A3N9TFN5)
  N-acetyl-D-muramate 6-phosphate + H2O = N-acetyl-D-glucosamine 6-phosphate + (R)-lactate [RHEA:26410]
